A KEGG organism pathway
Organism: Segatella bryantii (Prokaryotes > Bacteria > Bacteroidota > Segatella)
Projected from a reference pathway through KEGG orthologs, so not all of it need apply to this organism.
Only part of this genome's gene assignments is listed here.

Reactions
  L-Glutamate <=> Ammonia + 2-Oxoglutarate. L-Glutamate + NADP+ + H2O <=> 2-Oxoglutarate + Ammonia + NADPH + H+ (R00248, EC 1.4.1.13, 1.4.1.4). Catalysed by glutamate dehydrogenase (NADP+): L6471_07335; glutamate synthase (NADPH) large chain: gltB (L6471_05170); glutamate synthase (NADPH) small chain: L6471_05165, L6471_07260, L6471_09085.
  L-Glutamine + 2-Oxoglutarate => L-Glutamate. 2 L-Glutamate + NADP+ <=> L-Glutamine + 2-Oxoglutarate + NADPH + H+ (R00114, EC 1.4.1.13). Catalysed by glutamate synthase (NADPH) large chain: gltB; glutamate synthase (NADPH) small chain: L6471_05165, L6471_07260, L6471_09085.
  L-Glutamate => L-Glutamine. ATP + L-Glutamate + Ammonia <=> ADP + Orthophosphate + L-Glutamine (R00253, EC 6.3.1.2). Catalysed by glutamine synthetase: L6471_05055, L6471_05125.
  L-Glutamine => Ammonia + L-Glutamate. L-Glutamine + H2O <=> L-Glutamate + Ammonia (R00256, EC 6.3.5.5). Catalysed by carbamoyl-phosphate synthase large subunit: carB (L6471_01495), carB (L6471_07765); carbamoyl-phosphate synthase small subunit: carA (L6471_07760).
  L-Glutamine => Carbamoyl phosphate. 2 ATP + L-Glutamine + HCO3- + H2O <=> 2 ADP + Orthophosphate + L-Glutamate + Carbamoyl phosphate (R00575, EC 6.3.5.5). Catalysed by carbamoyl-phosphate synthase large subunit: carB; carbamoyl-phosphate synthase small subunit: carA.
  2-Oxoglutaramate => 2-Oxoglutarate. 2-Oxoglutaramate + H2O <=> 2-Oxoglutarate + Ammonia (R00269, EC 3.5.1.3). Catalysed by omega-amidase: L6471_00540.
  L-Glutamine => D-Glucosamine 6-phosphate. L-Glutamine + D-Fructose 6-phosphate <=> L-Glutamate + D-Glucosamine 6-phosphate (R00768, EC 2.6.1.16). Catalysed by glutamine---fructose-6-phosphate transaminase (isomerizing): glmS (L6471_00685), glmS (L6471_07750).
  L-Glutamine => 5-Phosphoribosylamine. 5-Phosphoribosylamine + Diphosphate + L-Glutamate <=> L-Glutamine + 5-Phospho-alpha-D-ribose 1-diphosphate + H2O (R01072, EC 2.4.2.14). Catalysed by amidophosphoribosyltransferase: L6471_00615, L6471_07755.
  2-Oxosuccinamate => Oxaloacetate. 2-Oxosuccinamate + H2O <=> Oxaloacetate + Ammonia (R00348, EC 3.5.1.3). Catalysed by omega-amidase: L6471_00540.
  L-Aspartate <=> Oxaloacetate. L-Aspartate + 2-Oxoglutarate <=> Oxaloacetate + L-Glutamate (R00355, EC 2.6.1.1). Catalysed by aspartate aminotransferase: L6471_09935, L6471_12745.
  L-Aspartate => Oxaloacetate. L-Aspartate + H2O + Oxygen <=> Oxaloacetate + Ammonia + Hydrogen peroxide (R00357, EC 1.4.3.16). Catalysed by L-aspartate oxidase: nadB (L6471_11620).
  L-Aspartate => L-Asparagine. ATP + L-Aspartate + Ammonia <=> AMP + Diphosphate + L-Asparagine (R00483, EC 6.3.1.1). Catalysed by aspartate--ammonia ligase: asnA (L6471_10965).
  L-Asparagine => L-Aspartate. L-Asparagine + H2O <=> L-Aspartate + Ammonia (R00485, EC 3.5.1.1). Catalysed by L-asparaginase: L6471_02740, L6471_07735.
  L-Aspartate => Fumarate. L-Aspartate <=> Fumarate + Ammonia (R00490, EC 4.3.1.1). Catalysed by aspartate ammonia-lyase: aspA (L6471_02730).
  L-Aspartate <=> L-Asparagine. ATP + L-Aspartate + L-Glutamine + H2O <=> AMP + Diphosphate + L-Asparagine + L-Glutamate (R00578, EC 6.3.5.4). Catalysed by asparagine synthase (glutamine-hydrolysing): asnB (L6471_05155).
  L-Aspartate => N6-(1,2-Dicarboxyethyl)-AMP. GTP + IMP + L-Aspartate <=> GDP + Orthophosphate + N6-(1,2-Dicarboxyethyl)-AMP (R01135, EC 6.3.4.4). Catalysed by adenylosuccinate synthase: L6471_08760.
  N6-(1,2-Dicarboxyethyl)-AMP => Fumarate. N6-(1,2-Dicarboxyethyl)-AMP <=> Fumarate + AMP (R01083, EC 4.3.2.2). Catalysed by adenylosuccinate lyase: purB (L6471_12045).
  L-Aspartate => N-Carbamoyl-L-aspartate. Carbamoyl phosphate + L-Aspartate <=> Orthophosphate + N-Carbamoyl-L-aspartate (R01397, EC 2.1.3.2). Catalysed by aspartate carbamoyltransferase catalytic subunit: pyrB (L6471_06875); aspartate carbamoyltransferase regulatory subunit: L6471_06870.
  L-Aspartate => N-(L-Arginino)succinate. ATP + L-Citrulline + L-Aspartate <=> AMP + Diphosphate + N-(L-Arginino)succinate (R01954, EC 6.3.4.5). Catalysed by argininosuccinate synthase: L6471_13240.
  N-(L-Arginino)succinate => Fumarate. N-(L-Arginino)succinate <=> Fumarate + L-Arginine (R01086, EC 4.3.2.1). Catalysed by argininosuccinate lyase: argH (L6471_04725).

Name of this pathway: Alanine, aspartate and glutamate metabolism - Segatella bryantii
KEGG pathway pby00250
Class: Metabolism > Amino acid metabolism
